MapMan bin: Cell wall organisation > cutin and suberin > cuticular lipid formation > alkane-forming pathway > CER1-CER3 alkane-forming complex > electron supply module
Species: Zoysia japonica ssp. nagirizaki
Database: MapMan bin assignment (PLAZA 5.0)
Identifier: 21.9.1.7.1.3
Parent bin: Cell wall organisation > cutin and suberin > cuticular lipid formation > alkane-forming pathway > CER1-CER3 alkane-forming complex
Child terms with annotated genes: Cell wall organisation > cutin and suberin > cuticular lipid formation > alkane-forming pathway > CER1-CER3 alkane-forming complex > electron supply module > NADH:cytochrome-b5 reductase (CBR) (2); Cell wall organisation > cutin and suberin > cuticular lipid formation > alkane-forming pathway > CER1-CER3 alkane-forming complex > electron supply module > electron shuttle hemoprotein (Cyt-b5) (9)

Cell wall organisation > cutin and suberin > cuticular lipid formation > alkane-forming pathway > CER1-CER3 alkane-forming complex > electron supply module > NADH:cytochrome-b5 reductase (CBR) (2):
Zjn_sc00027.1.g06360.1.sm.mkhc, Zjn_sc00012.1.g07580.1.sm.mkhc

Cell wall organisation > cutin and suberin > cuticular lipid formation > alkane-forming pathway > CER1-CER3 alkane-forming complex > electron supply module > electron shuttle hemoprotein (Cyt-b5) (9):
Zjn_sc00007.1.g10700.1.am.mk Zjn_sc00009.1.g00290.1.am.mkhc Zjn_sc00010.1.g02770.1.sm.mkhc Zjn_sc00014.1.g04620.1.am.mkhc Zjn_sc00016.1.g06270.1.am.mkhc Zjn_sc00022.1.g07100.1.sm.mkhc Zjn_sc00034.1.g00210.1.sm.mkhc Zjn_sc00053.1.g00100.1.am.mkhc Zjn_sc00115.1.g00410.1.sm.mkhc
